A KEGG organism pathway
Organism: Gluconobacter oxydans H24 (Prokaryotes > Bacteria > Alphaproteobacteria > Gluconobacter)
Derived from the reference map by orthology, which does not show that the pathway is active here.

Reaction sequence 1 (genes listed for only part of it)
(1) D-Galactose <=> alpha-D-Galactose (R10619, EC 5.1.3.3). Catalysed by aldose 1-epimerase: B932_0134, B932_1441.
(2) alpha-D-Galactose => alpha-D-Galactose 1-phosphate. Reaction R01092. No gene is listed for this step.
(3) alpha-D-Galactose 1-phosphate + UDP-glucose <=> UDP-alpha-D-galactose + D-Glucose 1-phosphate. Reaction R00955. No gene is listed for this step.
(4) UDP-alpha-D-galactose <=> UDP-glucose. UDP-glucose <=> UDP-alpha-D-galactose (R00291, EC 5.1.3.2). Catalysed by UDP-glucose 4-epimerase: B932_1113.

Further reactions
- Galactitol => D-Tagatose. Galactitol + NAD+ <=> D-Tagatose + NADH + H+ (R02928, EC 1.1.1.16). Catalysed by galactitol 2-dehydrogenase / sorbitol dehydrogenase: B932_2850.
- D-Tagatose 6-phosphate <=> D-Fructose 6-phosphate (R11623, EC 5.1.3.40). Catalysed by D-tagatose 6-phosphate 4-epimerase: B932_0821.
- alpha-D-Glucose <=> alpha-D-Glucose 6-phosphate. ATP + alpha-D-Glucose <=> ADP + alpha-D-Glucose 6-phosphate (R01786, EC 2.7.1.2). Catalysed by glucokinase: B932_2550.
- Sucrose => D-Glucose + D-Fructose. Sucrose + H2O <=> D-Fructose + D-Glucose (R00801, EC 3.2.1.10). Catalysed by oligo-1,6-glucosidase: B932_0827.
- D-Glucose 1-phosphate <=> UDP-glucose. UTP + D-Glucose 1-phosphate <=> Diphosphate + UDP-glucose (R00289, EC 2.7.7.9). Catalysed by UTP--glucose-1-phosphate uridylyltransferase: B932_2481.
- D-Glucose 1-phosphate <=> alpha-D-Glucose 6-phosphate (R00959, EC 5.4.2.2). Catalysed by phosphoglucomutase: B932_1390.

The pathway described above: Galactose metabolism - Gluconobacter oxydans H24
KEGG pathway goh00052
Class: Metabolism > Carbohydrate metabolism
